A KEGG organism pathway
Organism: Anaerohalosphaera lusitana (Prokaryotes > Bacteria > Planctomycetota > Anaerohalosphaera)
Derived from the reference map by orthology, which does not show that the pathway is active here.

## Reaction sequence 1
1) L-Glutamate => N-Acetyl-L-glutamate. Acetyl-CoA + L-Glutamate <=> CoA + N-Acetyl-L-glutamate (R00259, EC 2.3.1.1). Catalysed by amino-acid N-acetyltransferase: argA (STSP2_02017); glutamate N-acetyltransferase / amino-acid N-acetyltransferase: argJ (STSP2_00666).
2) N-Acetyl-L-glutamate => N-Acetyl-L-glutamate 5-phosphate. ATP + N-Acetyl-L-glutamate <=> ADP + N-Acetyl-L-glutamate 5-phosphate (R02649, EC 2.7.2.8). Catalysed by acetylglutamate kinase: argB (STSP2_03414).
3) N-Acetyl-L-glutamate 5-phosphate => N-Acetyl-L-glutamate 5-semialdehyde. N-Acetyl-L-glutamate 5-semialdehyde + Orthophosphate + NADP+ <=> N-Acetyl-L-glutamate 5-phosphate + NADPH + H+ (R03443, EC 1.2.1.38). Catalysed by N-acetyl-gamma-glutamyl-phosphate reductase: argC (STSP2_00605).
4) N-Acetyl-L-glutamate 5-semialdehyde => N-Acetylornithine. N-Acetylornithine + 2-Oxoglutarate <=> N-Acetyl-L-glutamate 5-semialdehyde + L-Glutamate (R02283, EC 2.6.1.11). Catalysed by acetylornithine/N-succinyldiaminopimelate aminotransferase: argD (STSP2_03415).
5) N-Acetylornithine => L-Ornithine. N-Acetylornithine + H2O <=> Acetate + L-Ornithine (R00669, EC 3.5.1.16). Catalysed by acetylornithine deacetylase: argE (STSP2_00794). Alternatively: N-Acetylornithine + L-Glutamate <=> L-Ornithine + N-Acetyl-L-glutamate (R02282, EC 2.3.1.35). Catalysed by glutamate N-acetyltransferase / amino-acid N-acetyltransferase: argJ.

## Reaction sequence 2
1) Carbamoyl phosphate + L-Ornithine => L-Citrulline. Carbamoyl phosphate + L-Ornithine <=> Orthophosphate + L-Citrulline (R01398, EC 2.1.3.3). Catalysed by ornithine carbamoyltransferase: argF (STSP2_03416).
2) L-Citrulline + L-Aspartate => N-(L-Arginino)succinate. ATP + L-Citrulline + L-Aspartate <=> AMP + Diphosphate + N-(L-Arginino)succinate (R01954, EC 6.3.4.5). Catalysed by argininosuccinate synthase: argG (STSP2_02005).
3) N-(L-Arginino)succinate => L-Arginine + Fumarate. N-(L-Arginino)succinate <=> Fumarate + L-Arginine (R01086, EC 4.3.2.1). Catalysed by argininosuccinate lyase: argH1 (STSP2_02068).

## Reaction sequence 3 (genes listed for only part of it)
1) Ammonia => L-Glutamine. ATP + L-Glutamate + Ammonia <=> ADP + Orthophosphate + L-Glutamine (R00253, EC 6.3.1.2). Catalysed by glutamine synthetase: glnA (STSP2_02433).
2) L-Glutamine => Carbamoyl phosphate. 2 ATP + L-Glutamine + HCO3- + H2O <=> 2 ADP + Orthophosphate + L-Glutamate + Carbamoyl phosphate (R00575, EC 6.3.5.5). Catalysed by carbamoyl-phosphate synthase large subunit: carB (STSP2_02536), STSP2_03536; carbamoyl-phosphate synthase small subunit: carA (STSP2_02535).
3) Carbamoyl phosphate => L-Citrulline. Reaction R01398 (argF), as in step 1 of reaction sequence 2.
4) L-Citrulline => N-(L-Arginino)succinate. Reaction R01954 (argG), as in step 2 of reaction sequence 2.
5) N-(L-Arginino)succinate => L-Arginine. Reaction R01086 (argH1), as in step 3 of reaction sequence 2.
6) L-Arginine => CO2 + Ammonia. Reaction R13308. No gene is listed for this step.

## Further reactions
* N-Acetyl-L-citrulline => L-Citrulline. N-Acetyl-L-citrulline + H2O <=> Acetate + L-Citrulline (R09107, EC 3.5.1.16). Catalysed by acetylornithine deacetylase: argE.
* L-Glutamate <=> Ammonia. L-Glutamate + NAD+ + H2O <=> 2-Oxoglutarate + Ammonia + NADH + H+ (R00243, EC 1.4.1.3). Catalysed by glutamate dehydrogenase (NAD(P)+): gdhA_2 (STSP2_01734).
* L-Glutamate <=> Ammonia. L-Glutamate + NADP+ + H2O <=> 2-Oxoglutarate + Ammonia + NADPH + H+ (R00248, EC 1.4.1.3, 1.4.1.4). Catalysed by glutamate dehydrogenase (NAD(P)+): gdhA_2; glutamate dehydrogenase (NADP+): gdhA_1 (STSP2_01733).
* L-Glutamine => Ammonia. L-Glutamine + H2O <=> L-Glutamate + Ammonia (R00256, EC 3.5.1.2, 6.3.5.5). Catalysed by carbamoyl-phosphate synthase large subunit: carB, STSP2_03536; carbamoyl-phosphate synthase small subunit: carA; phosphoribosylformylglycinamidine synthase subunit PurQ / glutaminase: purQ (STSP2_02192).
* 2-Oxoglutarate => L-Glutamate. L-Alanine + 2-Oxoglutarate <=> Pyruvate + L-Glutamate (R00258, EC 2.6.1.2). Catalysed by alanine-synthesizing transaminase: alaA (STSP2_03117).
* 2-Oxoglutarate => L-Glutamate. L-Aspartate + 2-Oxoglutarate <=> Oxaloacetate + L-Glutamate (R00355, EC 2.6.1.1). Catalysed by aspartate aminotransferase: STSP2_02185, patA (STSP2_02342).

The pathway described above: Arginine biosynthesis - Anaerohalosphaera lusitana
KEGG pathway alus00220
Class: Metabolism > Amino acid metabolism

## Modules complete in this genome
* Ornithine biosynthesis, glutamate => ornithine (M00028)
* Arginine biosynthesis, ornithine => arginine (M00844)
